One subsystem of EMBL GEMs Idiomarina piscisalsi 10PY1A, a genome-scale metabolic model of Idiomarina piscisalsi 10PY1A: 92 reactions and 57 genes.
The model file names no subsystems; reactions are grouped by the subsystem or pathway that their identifiers have in BiGG, VMH, KEGG or MetaCyc, so a group may be only a fragment of its pathway.

reaction | equation | compartment | EC | gene rule | PMID
Adenylate kinase | AMP + ATP ⇌ 2 ADP | cytosol | 2.7.4.3 | WP_088767750.1 | -
Adentylate kinase (GTP) | AMP + GTP ⇌ ADP + GDP | cytosol | 2.7.4.4 | WP_088767750.1 | -
Ap4A synthetase | 2 ATP + H+ → P1,P4-Bis(5'-adenosyl) tetraphosphate + Diphosphate | cytosol | 2.7.7 | WP_088768380.1 | -
Ap4A hydrolase | P1,P4-Bis(5'-adenosyl) tetraphosphate + H2O → 2 ADP + 2 H+ | cytosol | 3.6.1.41 | WP_088767443.1 | -
ATP amine hydrolysis (spontaneous) | ATP + H+ + H2O → ITP + Ammonium | cytosol | 3.5.4.18 | none (spontaneous) | -
Adentylate kinase (ITP) | AMP + ITP ⇌ ADP + IDP | cytosol | - | WP_088767750.1 | -
Nucleoside-triphosphatase (ITP) | H2O + ITP → H+ + IDP + Phosphate | cytosol | 3.6.1.5 | WP_088767379.1 | -
Nucleoside triphosphate pyrophosphorylase (itp) | H2O + ITP → H+ + IMP + Diphosphate | cytosol | 3.6.1.8 | WP_088767639.1 | -
5'-nucleotidase (IMP) | H2O + IMP → Inosine + Phosphate | cytosol | 3.1.3.5 | WP_088768334.1 | -
Purine-nucleoside phosphorylase (Inosine) | Inosine + Phosphate ⇌ Hypoxanthine + Alpha-D-Ribose 1-phosphate | cytosol | 2.4.2.15 | WP_088769203.1 | -
Hypoxanthine phosphoribosyltransferase (Hypoxanthine) | Hypoxanthine + 5-Phospho-alpha-D-ribose 1-diphosphate → IMP + Diphosphate | cytosol | 2.4.2.8 | WP_053952736.1 | -
Purine-nucleoside phosphorylase (Deoxyinosine) | Deoxyinosine + Phosphate ⇌ 2-Deoxy-D-ribose 1-phosphate + Hypoxanthine | cytosol | 2.4.2.4 | WP_088769203.1 | -
Deoxyuridine phosphorylase | Deoxyuridine + Phosphate ⇌ 2-Deoxy-D-ribose 1-phosphate + Uracil | cytosol | 2.4.2.4 | WP_088769203.1 | -
Purine-nucleoside phosphorylase (Deoxyadenosine) | Deoxyadenosine + Phosphate ⇌ 2-Deoxy-D-ribose 1-phosphate + Adenine | cytosol | 2.4.2.1 | WP_088769203.1 | -
Purine-nucleoside phosphorylase (Deoxyguanosine) | Deoxyguanosine + Phosphate ⇌ 2-Deoxy-D-ribose 1-phosphate + Guanine | cytosol | 2.4.2.4 | WP_088769203.1 | -
Thymidine phosphorylase | Phosphate + Thymidine ⇌ 2-Deoxy-D-ribose 1-phosphate + Thymine | cytosol | 2.4.2.4 | - | -
Guanine deaminase | Guanine + H+ + H2O → Ammonium + Xanthine | cytosol | 3.5.4.3 | WP_088767181.1 | -
Purine-nucleoside phosphorylase (Xanthosine) | Phosphate + Xanthosine ⇌ Alpha-D-Ribose 1-phosphate + Xanthine | cytosol | 2.4.2.1 | WP_088769203.1 | -
Purine-nucleoside phosphorylase (Adenosine) | Adenosine + Phosphate ⇌ Adenine + Alpha-D-Ribose 1-phosphate | cytosol | 2.4.2.1 | WP_088769203.1 | -
Adenine phosphoribosyltransferase | Adenine + 5-Phospho-alpha-D-ribose 1-diphosphate → AMP + Diphosphate | cytosol | 2.4.2.8 | WP_088767745.1 | -
Purine-nucleoside phosphorylase (Guanosine) | Guanosine + Phosphate ⇌ Guanine + Alpha-D-Ribose 1-phosphate | cytosol | 2.4.2.15 | WP_088769203.1 | -
Guanine phosphoribosyltransferase | Guanine + 5-Phospho-alpha-D-ribose 1-diphosphate → GMP + Diphosphate | cytosol | 2.4.2.8 | WP_053952736.1 | -
Guanylate kinase (GMP:ATP) | ATP + GMP ⇌ ADP + GDP | cytosol | 2.7.4.8 | WP_088767305.1 | -
5'-nucleotidase (GMP) | GMP + H2O → Guanosine + Phosphate | cytosol | 3.1.3.5 | WP_088767887.1 or WP_088768334.1 | -
Xanthine phosphoribosyltransferase | 5-Phospho-alpha-D-ribose 1-diphosphate + Xanthine → Diphosphate + Xanthosine 5'-phosphate | cytosol | 2.4.2.8 | WP_053952736.1 | -
5'-nucleotidase (XMP) | H2O + Xanthosine 5'-phosphate → Phosphate + Xanthosine | cytosol | 3.1.3.5 | WP_088767887.1 or WP_088768334.1 | -
Cytosine deaminase | Cytosine + H+ + H2O → Ammonium + Uracil | cytosol | 3.5.4.1 | WP_088768813.1 | -
Cytidylate kinase (CMP) | ATP + CMP ⇌ ADP + CDP | cytosol | 2.7.4.25 | WP_088768114.1 | -
Nucleoside-diphosphate kinase (ATP:CDP) | ATP + CDP ⇌ ADP + CTP | cytosol | 2.7.4.6 | WP_053953948.1 or WP_088767750.1 | -
Nucleoside-triphosphatase (CTP) | CTP + H2O → CDP + H+ + Phosphate | cytosol | 3.6.1.5 | WP_088767379.1 | -
Ribonucleoside-diphosphate reductase (CDP) | CDP + Reduced thioredoxin → DCDP + H2O + Oxidized thioredoxin | cytosol | 1.17.4.1 | WP_088767326.1 or WP_088769254.1 or (WP_088768106.1 and WP_088768107.1) or (WP_088767326.1 and WP_088768106.1 and WP_088768107.1) or (WP_088768106.1 and WP_088768107.1 and WP_088769254.1) | -
Cytidylate kinase (dCMP) | ATP + DCMP ⇌ ADP + DCDP | cytosol | 2.7.4.25 | WP_088768114.1 | -
Nucleoside-diphosphate kinase (ATP:dCDP) | ATP + DCDP ⇌ ADP + DCTP | cytosol | 2.7.4.6 | WP_053953948.1 or WP_088767750.1 | -
DCTP deaminase | DCTP + H+ + H2O → DUTP + Ammonium | cytosol | 3.5.4.13 | WP_088768298.1 | -
DUTP diphosphatase | DUTP + H2O → DUMP + H+ + Diphosphate | cytosol | 3.6.1.23 | WP_088769138.1 | -
5'-nucleotidase (dUMP) | DUMP + H2O → Deoxyuridine + Phosphate | cytosol | 3.1.3.89 | WP_088767887.1 or WP_088768334.1 | -
Deoxyuridine kinase (ATP:Deoxyuridine) | ATP + Deoxyuridine → ADP + DUMP + H+ | cytosol | 2.7.1.21 | WP_088768990.1 | -
Thymidylate synthase | DUMP + 5,10-Methylenetetrahydrofolate → 7,8-Dihydrofolate + DTMP | cytosol | 2.1.1.45 | WP_088767816.1 or WP_088768830.1 | -
DTMP kinase | ATP + DTMP ⇌ ADP + DTDP | cytosol | 2.7.4.9 | WP_088768133.1 | -
Nucleoside-diphosphate kinase (ATP:dTDP) | ATP + DTDP ⇌ ADP + DTTP | cytosol | 2.7.4.6 | WP_053953948.1 or WP_088767750.1 | -
Nucleoside triphosphate pyrophosphorylase (dttp) | DTTP + H2O → DTMP + H+ + Diphosphate | cytosol | 3.6.1.19 | WP_088768361.1 | -
5'-nucleotidase (dTMP) | DTMP + H2O → Phosphate + Thymidine | cytosol | 3.1.3.89 | WP_088767887.1 or WP_088768334.1 | -
Thymidine kinase (ATP:thymidine) | ATP + Thymidine → ADP + DTMP + H+ | cytosol | 2.7.1.21 | WP_088768990.1 | -
Uridylate kinase (dUMP) | ATP + DUMP ⇌ ADP + DUDP | cytosol | 2.7.4.9 | WP_088768401.1 | -
Nucleoside-diphosphate kinase (ATP:dUDP) | ATP + DUDP ⇌ ADP + DUTP | cytosol | 2.7.4.6 | WP_053953948.1 or WP_088767750.1 | -
Nucleoside triphosphate pyrophosphorylase (dctp) | DCTP + H2O → DCMP + H+ + Diphosphate | cytosol | 3.6.1.65 | WP_088768361.1 | -
5'-nucleotidase (dCMP) | DCMP + H2O → Deoxycytidine + Phosphate | cytosol | 3.1.3.89 | WP_088767887.1 or WP_088768334.1 | -
Deoxycytidine deaminase | Deoxycytidine + H+ + H2O → Deoxyuridine + Ammonium | cytosol | 3.5.4.5 | - | -
Nucleoside triphosphate pyrophosphorylase (ctp) | CTP + H2O → CMP + H+ + Diphosphate | cytosol | 3.6.1.8 | WP_088768361.1 | -
Ribonucleoside triphosphate reductase  CTP | CTP + Reduced thioredoxin → DCTP + H2O + Oxidized thioredoxin | cytosol | 1.17.4.2 | WP_088769173.1 | -
Diguanylate cyclase | 2 GTP → 2 Diphosphate + Cyclic diguanosine monophosphate | cytosol | - | WP_088767124.1 or WP_088767198.1 or WP_088767259.1 or WP_088767322.1 or WP_088767346.1 or WP_088767580.1 or WP_088767871.1 or WP_088768062.1 or WP_088768274.1 or WP_088768437.1 or WP_088768536.1 or WP_088768618.1 or WP_088768890.1 or WP_088768891.1 or WP_088769244.1 or WP_088769249.1 or WP_088769252.1 | -
GTP amine hydrolysis (spontaneous) | GTP + H+ + H2O → Ammonium + XTP | cytosol | - | none (spontaneous) | -
Nucleoside triphosphate pyrophosphorylase (xtp) | H2O + XTP → H+ + Diphosphate + Xanthosine 5'-phosphate | cytosol | 3.6.1.66 | WP_088767639.1 | -
Linear diguanylate phosphodiesterase | H2O + 5-Phosphoguanylyl(3->5)guanosine → 2 GMP + H+ | cytosol | - | - | -
Nucleoside-diphosphate kinase (ATP:GDP) | ATP + GDP ⇌ ADP + GTP | cytosol | 2.7.4.6 | WP_053953948.1 or WP_088767750.1 | -
Nucleoside-diphosphate kinase (ATP:UDP) | ATP + UDP ⇌ ADP + UTP | cytosol | 2.7.4.6 | WP_053953948.1 or WP_088767750.1 | -
Nucleoside triphosphate pyrophosphorylase (utp) | H2O + UTP → H+ + Diphosphate + UMP | cytosol | 3.6.1.8 | WP_088768361.1 | -
5'-nucleotidase (UMP) | H2O + UMP → Phosphate + Uridine | cytosol | 3.1.3.5 | WP_088767887.1 or WP_088768334.1 | -
Uridine kinase (GTP:Uridine) | GTP + Uridine → GDP + H+ + UMP | cytosol | 2.7.1.48 | WP_088769362.1 | -
UMP kinase | ATP + UMP ⇌ ADP + UDP | cytosol | 2.7.4.4 | WP_088768114.1 or WP_088768401.1 | -
Ribonucleoside triphosphate reductase  UTP | Reduced thioredoxin + UTP → DUTP + H2O + Oxidized thioredoxin | cytosol | 1.17.4.2 | WP_088769173.1 | -
Nicotinate-nucleotide adenylyltransferase | ATP + H+ + Nicotinate D-ribonucleotide ⇌ Deamino-NAD+ + Diphosphate | cytosol | 2.7.7.18 | WP_088768497.1 | -
5'-nucleotidase (CMP) | CMP + H2O → Cytidine + Phosphate | cytosol | 3.1.3.91 | WP_088767887.1 or WP_088768334.1 | -
Cytidine kinase (GTP) | Cytidine + GTP → CMP + GDP + H+ | cytosol | 2.7.1.48 | WP_088769362.1 | -
5'-nucleotidase (dTMP) | DTMP + H2O → Phosphate + Thymidine | periplasm | 3.1.3.89 | - | -
5'-nucleotidase (AMP) | AMP + H2O → Adenosine + Phosphate | cytosol | 3.1.3.5 | WP_088767887.1 or WP_088768334.1 | -
Adenosine deaminase | Adenosine + H+ + H2O → Inosine + Ammonium | cytosol | 3.5.4.4 | WP_088768991.1 | -
Adenosine kinase | Adenosine + ATP → ADP + AMP + H+ | cytosol | 2.7.1.74 | WP_088767750.1 or WP_088768848.1 | -
Nucleoside-triphosphatase (GTP) | GTP + H2O → GDP + H+ + Phosphate | cytosol | 3.6.5.6 | WP_088767379.1 | -
Nucleoside triphosphate pyrophosphorylase (gtp) | GTP + H2O → GMP + H+ + Diphosphate | cytosol | 3.6.1.8 | WP_088768361.1 or WP_088768883.1 | -
Nucleoside triphosphate pyrophosphorylase (atp) | ATP + H2O → AMP + H+ + Diphosphate | cytosol | 3.6.1.8 | WP_088768361.1 | -
Nucleoside triphosphate tripolyhydrolase | GTP + H2O → Guanosine + Inorganic triphosphate | cytosol | - | WP_088768328.1 | -
3',5'-cyclic-nucleotide phosphodiesterase | CAMP + H2O → AMP + H+ | cytosol | 3.1.4.53 | WP_088767491.1 or WP_088768482.1 or WP_088768769.1 or WP_088769348.1 | -
Ribonucleoside-diphosphate reductase (ADP) | ADP + Reduced thioredoxin → DADP + H2O + Oxidized thioredoxin | cytosol | 1.17.4.1 | WP_088767326.1 or WP_088769254.1 or (WP_088768106.1 and WP_088768107.1) or (WP_088767326.1 and WP_088768106.1 and WP_088768107.1) or (WP_088768106.1 and WP_088768107.1 and WP_088769254.1) | -
Deoxyadenylate kinase | ATP + DAMP ⇌ ADP + DADP | cytosol | 2.7.4.3 | WP_088767649.1 or WP_088767750.1 | -
Nucleoside-diphosphate kinase (ATP:dADP) | ATP + DADP ⇌ ADP + DATP | cytosol | 2.7.4.6 | WP_053953948.1 or WP_088767750.1 | -
DATP amine hydrolysis (spontaneous) | DATP + H+ + H2O → DITP + Ammonium | cytosol | - | none (spontaneous) | -
Nucleoside triphosphate pyrophosphorylase (ditp) | DITP + H2O → DIMP + H+ + Diphosphate | cytosol | 3.6.1.66 | WP_088767639.1 | -
5'-nucleotidase (dIMP) | DIMP + H2O → Deoxyinosine + Phosphate | cytosol | - | WP_088768334.1 | -
Nucleoside triphosphate pyrophosphorylase (datp) | DATP + H2O → DAMP + H+ + Diphosphate | cytosol | 3.6.1.19 | WP_088768361.1 | -
5'-nucleotidase (dAMP) | DAMP + H2O → Deoxyadenosine + Phosphate | cytosol | 3.1.3.89 | WP_088767887.1 or WP_088768334.1 | -
Deoxyadenosine deaminase | Deoxyadenosine + H+ + H2O → Deoxyinosine + Ammonium | cytosol | 3.5.4.4 | WP_088768991.1 | -
Ribonucleoside-diphosphate reductase (GDP) | GDP + Reduced thioredoxin → DGDP + H2O + Oxidized thioredoxin | cytosol | 1.17.4.1 | WP_088767326.1 or WP_088769254.1 or (WP_088768106.1 and WP_088768107.1) or (WP_088767326.1 and WP_088768106.1 and WP_088768107.1) or (WP_088768106.1 and WP_088768107.1 and WP_088769254.1) | -
Deoxyguanylate kinase (dGMP:ATP) | ATP + DGMP ⇌ ADP + DGDP | cytosol | 2.7.4.8 | WP_088767305.1 | -
Nucleoside-diphosphate kinase (ATP:dGDP) | ATP + DGDP ⇌ ADP + DGTP | cytosol | 2.7.4.6 | WP_053953948.1 or WP_088767750.1 | -
Nucleoside triphosphate pyrophosphorylase (dgtp) | DGTP + H2O → DGMP + H+ + Diphosphate | cytosol | 3.6.1.19 | WP_088768361.1 or WP_088768883.1 | -
5'-nucleotidase (dGMP) | DGMP + H2O → Deoxyguanosine + Phosphate | cytosol | 3.1.3.89 | WP_088767887.1 or WP_088768334.1 | -
Nucleoside triphosphate tripolyhydrolase | DGTP + H2O → Deoxyguanosine + Inorganic triphosphate | cytosol | 3.1.5.1 | WP_088768328.1 or WP_088769320.1 | -
Ribonucleoside-diphosphate reductase (UDP) | Reduced thioredoxin + UDP → DUDP + H2O + Oxidized thioredoxin | cytosol | 1.17.4.1 | WP_088767326.1 or WP_088769254.1 or (WP_088768106.1 and WP_088768107.1) or (WP_088767326.1 and WP_088768106.1 and WP_088768107.1) or (WP_088768106.1 and WP_088768107.1 and WP_088769254.1) | -
Ribonucleoside triphosphate reductase  ATP | ATP + Reduced thioredoxin → DATP + H2O + Oxidized thioredoxin | cytosol | 1.17.4.2 | WP_088769173.1 | -
Ribonucleoside-triphosphate reductase (ATP) (flavodoxin) | ATP + Flavodoxin (reduced) - obsolete → DATP + H2O + Flavodoxin (oxidized) - obsolete | cytosol | - | - | -
Ribonucleoside triphosphate reductase  GTP | GTP + Reduced thioredoxin → DGTP + H2O + Oxidized thioredoxin | cytosol | 1.17.4.2 | WP_088769173.1 | -

Subsystem: Nucleotide Salvage Pathway